A KEGG organism pathway
Organism: Comamonas kerstersii (Prokaryotes > Bacteria > Betaproteobacteria > Comamonas)
Projected from a reference pathway through KEGG orthologs, so not all of it need apply to this organism.

Reactions
- L-Tyrosine => L-Tyrosyl-tRNA(Tyr). ATP + L-Tyrosine + tRNA(Tyr) <=> AMP + Diphosphate + L-Tyrosyl-tRNA(Tyr) (R02918, EC 6.1.1.1). Catalysed by tyrosyl-tRNA synthetase: B5M06_07460.
- L-Alanine => L-Alanyl-tRNA. ATP + L-Alanine + tRNA(Ala) <=> AMP + Diphosphate + L-Alanyl-tRNA (R03038, EC 6.1.1.7). Catalysed by alanyl-tRNA synthetase: B5M06_12505.
- L-Arginine => L-Arginyl-tRNA(Arg). ATP + L-Arginine + tRNA(Arg) <=> AMP + Diphosphate + L-Arginyl-tRNA(Arg) (R03646, EC 6.1.1.19). Catalysed by arginyl-tRNA synthetase: B5M06_06620.
- L-Asparaginyl-tRNA(Asn) => L-Aspartyl-tRNA(Asn). L-Asparaginyl-tRNA(Asn) + L-Glutamate + Orthophosphate + ADP <=> L-Aspartyl-tRNA(Asn) + L-Glutamine + ATP + H2O (R04212, EC 6.3.5.6). Catalysed by aspartyl-tRNA(Asn)/glutamyl-tRNA(Gln) amidotransferase subunit A: B5M06_05065, B5M06_09490; aspartyl-tRNA(Asn)/glutamyl-tRNA(Gln) amidotransferase subunit B: gatB (B5M06_05070); aspartyl-tRNA(Asn)/glutamyl-tRNA(Gln) amidotransferase subunit C: B5M06_05060.
- L-Cysteine => L-Cysteinyl-tRNA(Cys). ATP + L-Cysteine + tRNA(Cys) <=> AMP + Diphosphate + L-Cysteinyl-tRNA(Cys) (R03650, EC 6.1.1.16). Catalysed by cysteinyl-tRNA synthetase: B5M06_00965.
- L-Glutamine => Glutaminyl-tRNA. ATP + L-Glutamine + tRNA(Gln) <=> AMP + Diphosphate + Glutaminyl-tRNA (R03652, EC 6.1.1.18). Catalysed by glutaminyl-tRNA synthetase: B5M06_01040.
- Glutaminyl-tRNA => L-Glutamyl-tRNA(Gln). Glutaminyl-tRNA + L-Glutamate + Orthophosphate + ADP <=> L-Glutamyl-tRNA(Gln) + L-Glutamine + ATP + H2O (R03905, EC 6.3.5.7). Catalysed by aspartyl-tRNA(Asn)/glutamyl-tRNA(Gln) amidotransferase subunit A: B5M06_05065, B5M06_09490; aspartyl-tRNA(Asn)/glutamyl-tRNA(Gln) amidotransferase subunit B: gatB; aspartyl-tRNA(Asn)/glutamyl-tRNA(Gln) amidotransferase subunit C: B5M06_05060.
- Glycine => Glycyl-tRNA(Gly). ATP + Glycine + tRNA(Gly) <=> AMP + Diphosphate + Glycyl-tRNA(Gly) (R03654, EC 6.1.1.14). Catalysed by glycyl-tRNA synthetase alpha chain: B5M06_03305; glycyl-tRNA synthetase beta chain: B5M06_03300.
- L-Histidine => L-Histidyl-tRNA(His). ATP + L-Histidine + tRNA(His) <=> AMP + Diphosphate + L-Histidyl-tRNA(His) (R03655, EC 6.1.1.21). Catalysed by histidyl-tRNA synthetase: B5M06_01130.
- L-Isoleucine => L-Isoleucyl-tRNA(Ile). ATP + L-Isoleucine + tRNA(Ile) <=> AMP + Diphosphate + L-Isoleucyl-tRNA(Ile) (R03656, EC 6.1.1.5). Catalysed by isoleucyl-tRNA synthetase: B5M06_08840.
- L-Leucine => L-Leucyl-tRNA. ATP + L-Leucine + tRNA(Leu) <=> AMP + Diphosphate + L-Leucyl-tRNA (R03657, EC 6.1.1.4). Catalysed by leucyl-tRNA synthetase: B5M06_06330.
- L-Lysine => L-Lysyl-tRNA. ATP + L-Lysine + tRNA(Lys) <=> AMP + Diphosphate + L-Lysyl-tRNA (R03658, EC 6.1.1.6). Catalysed by lysyl-tRNA synthetase, class II: B5M06_02055.
- L-Methionine => L-Methionyl-tRNA. ATP + L-Methionine + tRNA(Met) <=> AMP + Diphosphate + L-Methionyl-tRNA (R03659, EC 6.1.1.10). Catalysed by methionyl-tRNA synthetase: B5M06_09250.
- L-Methionyl-tRNA + 10-Formyltetrahydrofolate <=> Tetrahydrofolate + N-Formylmethionyl-tRNA (R03940, EC 2.1.2.9). Catalysed by methionyl-tRNA formyltransferase: B5M06_05875.
- L-Phenylalanine => L-Phenylalanyl-tRNA(Phe). ATP + L-Phenylalanine + tRNA(Phe) <=> AMP + Diphosphate + L-Phenylalanyl-tRNA(Phe) (R03660, EC 6.1.1.20). Catalysed by phenylalanyl-tRNA synthetase alpha chain: B5M06_12440; phenylalanyl-tRNA synthetase beta chain: B5M06_12445.
- L-Proline => L-Prolyl-tRNA(Pro). ATP + L-Proline + tRNA(Pro) <=> AMP + Diphosphate + L-Prolyl-tRNA(Pro) (R03661, EC 6.1.1.15). Catalysed by prolyl-tRNA synthetase: B5M06_08085.
- L-Serine => L-Seryl-tRNA(Ser). ATP + L-Serine + tRNA(Ser) <=> AMP + Diphosphate + L-Seryl-tRNA(Ser) (R03662, EC 6.1.1.11). Catalysed by seryl-tRNA synthetase: B5M06_09390.
- L-Threonine => L-Threonyl-tRNA(Thr). ATP + L-Threonine + tRNA(Thr) <=> AMP + Diphosphate + L-Threonyl-tRNA(Thr) (R03663, EC 6.1.1.3). Catalysed by threonyl-tRNA synthetase: B5M06_12420.
- L-Tryptophan => L-Tryptophanyl-tRNA(Trp). ATP + L-Tryptophan + tRNA(Trp) <=> AMP + Diphosphate + L-Tryptophanyl-tRNA(Trp) (R03664, EC 6.1.1.2). Catalysed by tryptophanyl-tRNA synthetase: B5M06_08715.
- L-Valine => L-Valyl-tRNA(Val). ATP + L-Valine + tRNA(Val) <=> AMP + Diphosphate + L-Valyl-tRNA(Val) (R03665, EC 6.1.1.9). Catalysed by valyl-tRNA synthetase: B5M06_10130.
- L-Aspartate => L-Aspartyl-tRNA(Asp). tRNA(Asp) + L-Aspartate + ATP <=> L-Aspartyl-tRNA(Asp) + Diphosphate + AMP (R05577, EC 6.1.1.12). Catalysed by aspartyl-tRNA synthetase: B5M06_03030.
- L-Glutamate => L-Glutamyl-tRNA(Glu). tRNA(Glu) + L-Glutamate + ATP <=> L-Glutamyl-tRNA(Glu) + Diphosphate + AMP (R05578, EC 6.1.1.17). Catalysed by glutamyl-tRNA synthetase: B5M06_16260.
- L-Serine => L-Seryl-tRNA(Sec). ATP + L-Serine + tRNA(Sec) <=> AMP + Diphosphate + L-Seryl-tRNA(Sec) (R08218, EC 6.1.1.11). Catalysed by seryl-tRNA synthetase: B5M06_09390.
- L-Seryl-tRNA(Sec) => L-Selenocysteinyl-tRNA(Sec). L-Seryl-tRNA(Sec) + Selenophosphoric acid <=> L-Selenocysteinyl-tRNA(Sec) + Orthophosphate (R08219, EC 2.9.1.1). Catalysed by L-seryl-tRNA(Ser) seleniumtransferase: B5M06_13020.

Other genes on the map
- B5M06_00920: tRNA-Ala [K14218]
- B5M06_04090: tRNA-Ala [K14218]
- B5M06_04115: tRNA-Ala [K14218]
- B5M06_06435: tRNA-Ala [K14218]
- B5M06_06460: tRNA-Ala [K14218]
- B5M06_16205: tRNA-Ala [K14218]
- B5M06_16220: tRNA-Ala [K14218]
- B5M06_16255: tRNA-Ala [K14218]
- B5M06_00655: tRNA-Arg [K14219]
- B5M06_04690: tRNA-Arg [K14219]
- B5M06_08690: tRNA-Arg [K14219]
- B5M06_08970: tRNA-Arg [K14219]
- B5M06_09400: tRNA-Arg [K14219]
- B5M06_09420: tRNA-Arg [K14219]
- B5M06_09425: tRNA-Arg [K14219]
- B5M06_00530: tRNA-Asn [K14220]
- B5M06_00535: tRNA-Asn [K14220]
- B5M06_00540: tRNA-Asn [K14220]
- B5M06_00545: tRNA-Asn [K14220]
- B5M06_00550: tRNA-Asn [K14220]
- B5M06_16195: tRNA-Asp [K14221]
- B5M06_16210: tRNA-Asp [K14221]
- B5M06_16225: tRNA-Asp [K14221]
- B5M06_16235: tRNA-Asp [K14221]
- B5M06_16245: tRNA-Asp [K14221]
- B5M06_16605: tRNA-Cys [K14222]
- B5M06_02950: tRNA-Gln [K14223]
- B5M06_15245: tRNA-Gln [K14223]
- B5M06_15250: tRNA-Gln [K14223]
- B5M06_15255: tRNA-Gln [K14223]
- B5M06_16200: tRNA-Glu [K14224]
- B5M06_16215: tRNA-Glu [K14224]
- B5M06_16230: tRNA-Glu [K14224]
- B5M06_16240: tRNA-Glu [K14224]
- B5M06_16250: tRNA-Glu [K14224]
- B5M06_04680: tRNA-Gly [K14225]
- B5M06_10795: tRNA-Gly [K14225]
- B5M06_16580: tRNA-Gly [K14225]
- B5M06_16585: tRNA-Gly [K14225]
- B5M06_16590: tRNA-Gly [K14225]
- B5M06_16595: tRNA-Gly [K14225]
- B5M06_16600: tRNA-Gly [K14225]
- B5M06_16610: tRNA-Gly [K14225]
- B5M06_00225: tRNA-His [K14226]
- B5M06_00230: tRNA-His [K14226]
- B5M06_00925: tRNA-Ile [K14227]
- B5M06_04095: tRNA-Ile [K14227]
- B5M06_04120: tRNA-Ile [K14227]
- B5M06_06430: tRNA-Ile [K14227]
- B5M06_06455: tRNA-Ile [K14227]
- B5M06_01730: tRNA-Leu [K14228]
- B5M06_10105: tRNA-Leu [K14228]
- B5M06_11190: tRNA-Leu [K14228]
- B5M06_11195: tRNA-Leu [K14228]
- B5M06_11200: tRNA-Leu [K14228]
- B5M06_11205: tRNA-Leu [K14228]
- B5M06_11210: tRNA-Leu [K14228]
- B5M06_16575: tRNA-Leu [K14228]
- B5M06_16635: tRNA-Leu [K14228]
- B5M06_02520: tRNA-Lys [K14229]
- B5M06_02525: tRNA-Lys [K14229]
- B5M06_02530: tRNA-Lys [K14229]
- B5M06_12195: tRNA-Lys [K14229]
- B5M06_12200: tRNA-Lys [K14229]
- B5M06_02895: tRNA-Met [K14230]
- B5M06_06730: tRNA-Met [K14230]
- B5M06_07035: tRNA-Met [K14230]
- B5M06_08605: tRNA-Met [K14230]
- B5M06_08610: tRNA-Met [K14230]
- B5M06_10100: tRNA-Met [K14230]
- B5M06_04595: tRNA-Phe [K14231]
- B5M06_07485: tRNA-Phe [K14231]
- B5M06_11915: tRNA-Pro [K14232]
- B5M06_11920: tRNA-Pro [K14232]
- B5M06_12125: tRNA-Pro [K14232]
- B5M06_12455: tRNA-Pro [K14232]
- B5M06_12460: tRNA-Pro [K14232]
- B5M06_15405: tRNA-Pro [K14232]
- B5M06_00935: tRNA-Ser [K14233]
- B5M06_00940: tRNA-Ser [K14233]
- B5M06_09395: tRNA-Ser [K14233]
- B5M06_09645: tRNA-Ser [K14233]
- B5M06_15370: tRNA-Ser [K14233]
- B5M06_15575: tRNA-Ser [K14233]
- B5M06_15660: tRNA-Ser [K14233]
- B5M06_04675: tRNA-Thr [K14234]
- B5M06_07990: tRNA-Thr [K14234]
- B5M06_07995: tRNA-Thr [K14234]
- B5M06_13785: tRNA-Thr [K14234]
- B5M06_04665: tRNA-Trp [K14235]
- B5M06_04685: tRNA-Tyr [K14236]
- B5M06_00240: tRNA-Val [K14237]
- B5M06_00245: tRNA-Val [K14237]
- B5M06_00250: tRNA-Val [K14237]
- B5M06_00410: tRNA-Val [K14237]
- B5M06_06480: tRNA-Val [K14237]
- B5M06_15365: tRNA-Val [K14237]
- B5M06_15675: tRNA-Val [K14237]
- B5M06_15680: tRNA-Val [K14237]
- B5M06_15685: tRNA-Val [K14237]
- B5M06_15690: tRNA-Val [K14237]

This pathway is Aminoacyl-tRNA biosynthesis - Comamonas kerstersii.
KEGG pathway cke00970
Class: Genetic Information Processing > Translation
